L-proline biosynthesis in Mesotoga prima MesG1.Ag.4.2

Class: Amino-acid biosynthesis. Proteins placed by automatic annotation (unreviewed entries).

Sub-pathway: L-glutamate 5-semialdehyde from L-glutamate
Step 1 of 2: glutamate 5-kinase (EC 2.7.2.11). Genes: proB (Theba_0041, I2F1J1)
  L-glutamate + ATP = L-glutamyl 5-phosphate + ADP [RHEA:14877]
Step 2 of 2: glutamate-5-semialdehyde dehydrogenase (EC 1.2.1.41). Genes: proA (Theba_0040, I2F1J0)
  L-glutamate 5-semialdehyde + phosphate + NADP(+) = L-glutamyl 5-phosphate + NADPH + H(+) [RHEA:19541]

Sub-pathway: L-proline from L-glutamate 5-semialdehyde
Step 1 of 1: pyrroline-5-carboxylate reductase (EC 1.5.1.2). Genes: proC (Theba_0039, I2F1I9)
  L-proline + NAD(+) = (S)-1-pyrroline-5-carboxylate + NADH + 2 H(+) [RHEA:14105]
  L-proline + NADP(+) = (S)-1-pyrroline-5-carboxylate + NADPH + 2 H(+) [RHEA:14109]
